Protein lipoylation via exogenous pathway in Manacus vitellinus

Class: Protein modification. Proteins placed by automatic annotation (unreviewed entries).

Sub-pathway: protein N(6)-(lipoyl)lysine from lipoate
Step 2 of 2: lipoyl amidotransferase (EC 2.3.1.200). Genes: N305_12656 (A0A093PI43)
  N(6)-[(R)-lipoyl]-L-lysyl-[glycine-cleavage complex H protein] + L-lysyl-[lipoyl-carrier protein] = L-lysyl-[glycine-cleavage complex H protein] + N(6)-[(R)-lipoyl]-L-lysyl-[lipoyl-carrier protein] [RHEA:16413]
  (R)-lipoyl-5'-AMP + L-lysyl-[lipoyl-carrier protein] = N(6)-[(R)-lipoyl]-L-lysyl-[lipoyl-carrier protein] + AMP + 2 H(+) [RHEA:20473]
